A KEGG organism pathway
Organism: Agrobacterium larrymoorei (Prokaryotes > Bacteria > Alphaproteobacteria > Agrobacterium)
Derived from the reference map by orthology, which does not show that the pathway is active here.

Reaction sequence 1 (genes listed for only part of it)
Step 1: L-Glutamate => 4-Aminobutanoate. Reaction R00261. No gene is listed for this step.
Step 2: 4-Aminobutanoate <=> Succinate semialdehyde. 4-Aminobutanoate + 2-Oxoglutarate <=> Succinate semialdehyde + L-Glutamate (R01648, EC 2.6.1.19). Catalysed by 4-aminobutyrate aminotransferase / (S)-3-amino-2-methylpropionate transaminase / 5-aminovalerate transaminase: CFBP5473_22370. Alternatively: 4-Aminobutanoate + Pyruvate <=> Succinate semialdehyde + L-Alanine (R10178, EC 2.6.1.96). Catalysed by 4-aminobutyrate---pyruvate transaminase: CFBP5473_22735.
Step 3: Succinate semialdehyde => Succinate. Succinate semialdehyde + NAD+ + H2O <=> Succinate + NADH + H+ (R00713, EC 1.2.1.16). Catalysed by succinate-semialdehyde dehydrogenase / glutarate-semialdehyde dehydrogenase: CFBP5473_19455, CFBP5473_24150. Alternatively: Succinate semialdehyde + NADP+ + H2O <=> Succinate + NADPH + H+ (R00714, EC 1.2.1.16, 1.2.1.79). Catalysed by succinate-semialdehyde dehydrogenase / glutarate-semialdehyde dehydrogenase: CFBP5473_19455, CFBP5473_24150.

Further reactions
  L-Glutamate <=> Ammonia + 2-Oxoglutarate. L-Glutamate + NAD+ + H2O <=> 2-Oxoglutarate + Ammonia + NADH + H+ (R00243, EC 1.4.1.2). Catalysed by glutamate dehydrogenase: CFBP5473_01525.
  L-Glutamate <=> Ammonia + 2-Oxoglutarate. L-Glutamate + NADP+ + H2O <=> 2-Oxoglutarate + Ammonia + NADPH + H+ (R00248, EC 1.4.1.13). Catalysed by glutamate synthase (NADPH) large chain: gltB (CFBP5473_03175); glutamate synthase (NADPH) small chain: CFBP5473_03160.
  L-Glutamine + 2-Oxoglutarate => L-Glutamate. 2 L-Glutamate + NADP+ <=> L-Glutamine + 2-Oxoglutarate + NADPH + H+ (R00114, EC 1.4.1.13). Catalysed by glutamate synthase (NADPH) large chain: gltB; glutamate synthase (NADPH) small chain: CFBP5473_03160.
  L-Glutamate => L-Glutamine. ATP + L-Glutamate + Ammonia <=> ADP + Orthophosphate + L-Glutamine (R00253, EC 6.3.1.2). Catalysed by glutamine synthetase: glnA (CFBP5473_07500), CFBP5473_00140, CFBP5473_04285, CFBP5473_12645, CFBP5473_05290.
  L-Glutamine => Ammonia + L-Glutamate. L-Glutamine + H2O <=> L-Glutamate + Ammonia (R00256, EC 3.5.1.2, 6.3.5.5). Catalysed by glutaminase: CFBP5473_07010; carbamoyl-phosphate synthase large subunit: carB (CFBP5473_05095); carbamoyl-phosphate synthase small subunit: carA (CFBP5473_05125); phosphoribosylformylglycinamidine synthase subunit PurQ / glutaminase: purQ (CFBP5473_06780).
  L-Glutamine => Carbamoyl phosphate. 2 ATP + L-Glutamine + HCO3- + H2O <=> 2 ADP + Orthophosphate + L-Glutamate + Carbamoyl phosphate (R00575, EC 6.3.5.5). Catalysed by carbamoyl-phosphate synthase large subunit: carB; carbamoyl-phosphate synthase small subunit: carA.
  L-Glutamine => D-Glucosamine 6-phosphate. L-Glutamine + D-Fructose 6-phosphate <=> L-Glutamate + D-Glucosamine 6-phosphate (R00768, EC 2.6.1.16). Catalysed by glutamine---fructose-6-phosphate transaminase (isomerizing): glmS (CFBP5473_05225), CFBP5473_16075.
  L-Glutamine => 5-Phosphoribosylamine. 5-Phosphoribosylamine + Diphosphate + L-Glutamate <=> L-Glutamine + 5-Phospho-alpha-D-ribose 1-diphosphate + H2O (R01072, EC 2.4.2.14). Catalysed by amidophosphoribosyltransferase: CFBP5473_10010.
  (S)-1-Pyrroline-5-carboxylate <=> L-Glutamate. (S)-1-Pyrroline-5-carboxylate + NAD+ + 2 H2O <=> L-Glutamate + NADH + H+ (R00707, EC 1.2.1.88). Catalysed by RHH-type transcriptional regulator, proline utilization regulon repressor / proline dehydrogenase / delta 1-pyrroline-5-carboxylate dehydrogenase: putA (CFBP5473_18785).
  (S)-1-Pyrroline-5-carboxylate <=> L-Glutamate. (S)-1-Pyrroline-5-carboxylate + NADP+ + 2 H2O <=> L-Glutamate + NADPH + H+ (R00708, EC 1.2.1.88). Catalysed by RHH-type transcriptional regulator, proline utilization regulon repressor / proline dehydrogenase / delta 1-pyrroline-5-carboxylate dehydrogenase: putA.
  L-Aspartate <=> Oxaloacetate. L-Aspartate + 2-Oxoglutarate <=> Oxaloacetate + L-Glutamate (R00355, EC 2.6.1.1). Catalysed by aspartate aminotransferase: CFBP5473_04960, CFBP5473_24710, CFBP5473_21675, CFBP5473_23540.
  L-Asparagine => L-Aspartate. L-Asparagine + H2O <=> L-Aspartate + Ammonia (R00485, EC 3.5.1.1). Catalysed by L-asparaginase: CFBP5473_18880.
  L-Aspartate => Fumarate. L-Aspartate <=> Fumarate + Ammonia (R00490, EC 4.3.1.1). Catalysed by aspartate ammonia-lyase: CFBP5473_18890.
  L-Aspartate <=> D-Aspartate (R00491, EC 5.1.1.13). Catalysed by aspartate racemase: CFBP5473_11550.
  L-Aspartate => N6-(1,2-Dicarboxyethyl)-AMP. GTP + IMP + L-Aspartate <=> GDP + Orthophosphate + N6-(1,2-Dicarboxyethyl)-AMP (R01135, EC 6.3.4.4). Catalysed by adenylosuccinate synthase: CFBP5473_04160.
  N6-(1,2-Dicarboxyethyl)-AMP => Fumarate. N6-(1,2-Dicarboxyethyl)-AMP <=> Fumarate + AMP (R01083, EC 4.3.2.2). Catalysed by adenylosuccinate lyase: CFBP5473_06810.
  L-Aspartate => N-Carbamoyl-L-aspartate. Carbamoyl phosphate + L-Aspartate <=> Orthophosphate + N-Carbamoyl-L-aspartate (R01397, EC 2.1.3.2). Catalysed by aspartate carbamoyltransferase catalytic subunit: CFBP5473_09030.
  L-Aspartate => N-(L-Arginino)succinate. ATP + L-Citrulline + L-Aspartate <=> AMP + Diphosphate + N-(L-Arginino)succinate (R01954, EC 6.3.4.5). Catalysed by argininosuccinate synthase: CFBP5473_02060.
  N-(L-Arginino)succinate => Fumarate. N-(L-Arginino)succinate <=> Fumarate + L-Arginine (R01086, EC 4.3.2.1). Catalysed by argininosuccinate lyase: argH (CFBP5473_18120).

This pathway is Alanine, aspartate and glutamate metabolism - Agrobacterium larrymoorei.
KEGG pathway alf00250
Class: Metabolism > Amino acid metabolism
